Steroid biosynthesis - Maniola jurtina (meadow brown)
KEGG pathway mju00100
Organism: Maniola jurtina (meadow brown) (Eukaryotes > Animals > Insects > Lepidoptera)
Derived from the reference map by orthology, which does not show that the pathway is active here.
Class: Metabolism > Lipid metabolism

Reactions
  Isofucosterol => beta-Sitosterol. Isofucosterol + NADPH + H+ <=> beta-Sitosterol + NADP+ (R07488, EC 1.3.1.-). Catalysed by Delta24-sterol reductase: 123875917.
  24-Methylenecholesterol => Campesterol. 24-Methylenecholesterol + NADPH + H+ <=> Campesterol + NADP+ (R07493, EC 1.3.1.-). Catalysed by Delta24-sterol reductase: 123875917.
  4,4-Dimethyl-5alpha-cholesta-8,14,24-trien-3beta-ol => 14-Demethyllanosterol. 14-Demethyllanosterol + NADP+ <=> 4,4-Dimethyl-5alpha-cholesta-8,14,24-trien-3beta-ol + NADPH + H+ (R05639, EC 1.3.1.70). Catalysed by Delta14-sterol reductase (lamin-B receptor): LBR (123870350).
  Zymosterol <=> 5alpha-Cholest-8-en-3beta-ol. Zymosterol + NADPH + H+ <=> 5alpha-Cholest-8-en-3beta-ol + NADP+ (R07498, EC 1.3.1.72). Catalysed by Delta24-sterol reductase: 123875917.
  24-Methylenecholesterol => 24-epi-Campesterol. 24-Methylenecholesterol + NADPH + H+ <=> 24-epi-Campesterol + NADP+ (R11096, EC 1.3.1.-). Catalysed by Delta24-sterol reductase: 123875917.
  Lanosterol <=> 24,25-Dihydrolanosterol. Lanosterol + NADPH + H+ <=> 24,25-Dihydrolanosterol + NADP+ (R03689, EC 1.3.1.72). Catalysed by Delta24-sterol reductase: 123875917.
  14-Demethyllanosterol <=> 4,4-Dimethyl-5alpha-cholesta-8-en-3beta-ol. 14-Demethyllanosterol + NADPH + H+ <=> 4,4-Dimethyl-5alpha-cholesta-8-en-3beta-ol + NADP+ (R07499, EC 1.3.1.72). Catalysed by Delta24-sterol reductase: 123875917.
  7-Dehydrodesmosterol <=> 7-Dehydrocholesterol. 7-Dehydrodesmosterol + NADPH + H+ <=> 7-Dehydrocholesterol + NADP+ (R07507, EC 1.3.1.72). Catalysed by Delta24-sterol reductase: 123875917.
  Lathosterol <=> 5alpha-Cholesta-7,24-dien-3beta-ol. Lathosterol + NADP+ <=> 5alpha-Cholesta-7,24-dien-3beta-ol + NADPH + H+ (R05703, EC 1.3.1.72). Catalysed by Delta24-sterol reductase: 123875917.
  Cholesterol <=> Desmosterol. Cholesterol + NADP+ <=> Desmosterol + H+ + NADPH (R01457, EC 1.3.1.72). Catalysed by Delta24-sterol reductase: 123875917.
  Cholesterol <=> Cholesterol ester. Acyl-CoA + Cholesterol <=> CoA + Cholesterol ester (R01461, EC 2.3.1.26). Catalysed by sterol O-acyltransferase: 123880906.
  Cholesterol ester => Cholesterol. Cholesterol ester + H2O <=> Cholesterol + Fatty acid (R01462, EC 3.1.1.13). Catalysed by lysosomal acid lipase/cholesteryl ester hydrolase: 123864729, 123867479, 123868466, 123872259, 123872261, 123872623, 123875532.
